Phenazine biosynthesis - Streptomyces buecherae
KEGG pathway sby00405
Organism: Streptomyces buecherae (Prokaryotes > Bacteria > Actinomycetota > Streptomyces)
The steps and any description are KEGG's general ones. This genome's genes are matched to them by orthology.
Class: Metabolism > Biosynthesis of other secondary metabolites

## Reactions
* Chorismate => 2-Amino-2-deoxyisochorismate. 2-Amino-2-deoxyisochorismate + L-Glutamate <=> Chorismate + L-Glutamine (R08956, EC 2.6.1.86). Catalysed by 2-amino-4-deoxychorismate synthase: H7H31_26910.
* Chorismate => Anthranilate. Chorismate + L-Glutamine <=> Anthranilate + Pyruvate + L-Glutamate (R00986, EC 4.1.3.27). Catalysed by anthranilate synthase component I: H7H31_27305.
